A KEGG organism pathway
Organism: Barrientosiimonas endolithica (Prokaryotes > Bacteria > Actinomycetota > Barrientosiimonas)
Genes are placed on KEGG's reference pathway by orthology. The organism may not use every step.

## Reaction sequence 1
(1) L-Methionine => S-Adenosyl-L-methionine. Orthophosphate + Diphosphate + S-Adenosyl-L-methionine <=> ATP + L-Methionine + H2O (R00177, EC 2.5.1.6). Catalysed by S-adenosylmethionine synthetase: metK (GCM100_19270).
(2) S-Adenosyl-L-methionine => S-Adenosyl-L-homocysteine. S-Adenosyl-L-methionine + DNA cytosine <=> S-Adenosyl-L-homocysteine + 5-Methylcytosine in DNA (R04858, EC 2.1.1.37). Catalysed by DNA (cytosine-5)-methyltransferase 1: GCM100_29640.
(3) S-Adenosyl-L-homocysteine => L-Homocysteine. S-Adenosyl-L-homocysteine + H2O <=> Adenosine + L-Homocysteine (R00192, EC 3.13.2.1). Catalysed by adenosylhomocysteinase: ahcY (GCM100_25190).
(4) L-Serine + L-Homocysteine => L-Cystathionine. L-Serine + L-Homocysteine <=> L-Cystathionine + H2O (R01290, EC 4.2.1.22). Catalysed by cystathionine beta-synthase: GCM100_28580.

## Reaction sequence 2
(1) L-Serine <=> O-Acetyl-L-serine. L-Serine + Acetyl-CoA <=> O-Acetyl-L-serine + CoA (R00586, EC 2.3.1.30). Catalysed by serine O-acetyltransferase: GCM100_00870.
(2) O-Acetyl-L-serine + Hydrogen sulfide => L-Cysteine. O-Acetyl-L-serine + Hydrogen sulfide <=> L-Cysteine + Acetate (R00897, EC 2.5.1.47). Catalysed by cysteine synthase: GCM100_00860, GCM100_20550.

## Reaction sequence 3 (genes listed for only part of it)
(1) L-Aspartate => 4-Phospho-L-aspartate. ATP + L-Aspartate <=> ADP + 4-Phospho-L-aspartate (R00480, EC 2.7.2.4). Catalysed by aspartate kinase: GCM100_01770, GCM100_37700.
(2) 4-Phospho-L-aspartate => L-Aspartate 4-semialdehyde. L-Aspartate 4-semialdehyde + Orthophosphate + NADP+ <=> 4-Phospho-L-aspartate + NADPH + H+ (R02291, EC 1.2.1.11). Catalysed by aspartate-semialdehyde dehydrogenase: asd_1 (GCM100_01780), asd_2 (GCM100_01790).
(3) L-Aspartate 4-semialdehyde <=> L-Homoserine. L-Homoserine + NAD+ <=> L-Aspartate 4-semialdehyde + NADH + H+ (R01773, EC 1.1.1.3). Catalysed by homoserine dehydrogenase: GCM100_08750. Alternatively: L-Homoserine + NADP+ <=> L-Aspartate 4-semialdehyde + NADPH + H+ (R01775, EC 1.1.1.3). Catalysed by homoserine dehydrogenase: GCM100_08750.
(4) L-Homoserine <=> O-Succinyl-L-homoserine. Reaction R01777. No gene is listed for this step.
(5) O-Succinyl-L-homoserine => L-Cystathionine. O-Succinyl-L-homoserine + L-Cysteine <=> L-Cystathionine + Succinate (R03260, EC 2.5.1.48). Catalysed by cystathionine gamma-synthase: metB_1 (GCM100_03920), metB_2 (GCM100_23700), GCM100_28440.
(6) From the product of step 3: L-Homoserine => O-Phospho-L-homoserine. ATP + L-Homoserine <=> ADP + O-Phospho-L-homoserine (R01771, EC 2.7.1.39). Catalysed by homoserine kinase: GCM100_08780.
(7) O-Phospho-L-homoserine => L-Cystathionine. Reaction R13363. No gene is listed for this step.
(8) L-Cystathionine => L-Homocysteine. L-Cystathionine + H2O <=> L-Homocysteine + Ammonia + Pyruvate (R01286, EC 4.4.1.13). Catalysed by cysteine-S-conjugate beta-lyase: GCM100_37410.
(9) L-Homocysteine => L-Methionine. 5-Methyltetrahydrofolate + L-Homocysteine <=> Tetrahydrofolate + L-Methionine (R00946, EC 2.1.1.13). Catalysed by 5-methyltetrahydrofolate--homocysteine methyltransferase: metH (GCM100_15570).

## Further reactions
- 5'-Methylthioadenosine => S-Methyl-5-thio-D-ribose 1-phosphate. 5'-Methylthioadenosine + Orthophosphate <=> Adenine + S-Methyl-5-thio-D-ribose 1-phosphate (R01402, EC 2.4.2.28). Catalysed by 5'-methylthioadenosine phosphorylase: GCM100_30290; purine-nucleoside/S-methyl-5'-thioadenosine phosphorylase / adenosine deaminase: GCM100_12760.
- Methanethiol => L-Methionine. O-Acetyl-L-homoserine + Methanethiol <=> L-Methionine + Acetate (R00651, EC 2.5.1.49). Catalysed by O-acetylhomoserine (thiol)-lyase: GCM100_04930, GCM100_12330.
- O-Acetyl-L-homoserine => L-Homocysteine. O-Acetyl-L-homoserine + Hydrogen sulfide <=> L-Homocysteine + Acetate (R01287, EC 2.5.1.49). Catalysed by O-acetylhomoserine (thiol)-lyase: GCM100_04930, GCM100_12330.
- O-Acetyl-L-homoserine => L-Homocysteine. O-Acetyl-L-homoserine + Thiosulfate + Thioredoxin + H+ <=> L-Homocysteine + Sulfite + Thioredoxin disulfide + Acetate (R02026). Catalysed by cystathionine gamma-synthase: metB_1, metB_2, GCM100_28440; O-acetylhomoserine (thiol)-lyase: GCM100_04930, GCM100_12330.
- O-Acetyl-L-homoserine => L-Cystathionine. O-Acetyl-L-homoserine + L-Cysteine <=> L-Cystathionine + Acetate (R03217, EC 2.5.1.48). Catalysed by cystathionine gamma-synthase: metB_1, metB_2, GCM100_28440.
- O-Succinyl-L-homoserine => 2-Oxobutanoate. O-Succinyl-L-homoserine + H2O <=> 2-Oxobutanoate + Succinate + Ammonia (R00999, EC 2.5.1.48). Catalysed by cystathionine gamma-synthase: metB_1, metB_2, GCM100_28440.
- 2-Oxobutanoate <=> (S)-2-Aminobutanoate. (S)-2-Aminobutanoate + 2-Oxoglutarate <=> 2-Oxobutanoate + L-Glutamate (R10991, EC 2.6.1.42). Catalysed by branched-chain amino acid aminotransferase: ilvE (GCM100_09990), GCM100_17590.
- O-Succinyl-L-homoserine => L-Homocysteine. O-Succinyl-L-homoserine + Hydrogen sulfide <=> L-Homocysteine + Succinate (R01288, EC 2.5.1.48). Catalysed by cystathionine gamma-synthase: metB_1, metB_2, GCM100_28440.
- L-Cysteine <=> Pyruvate. L-Cysteine + H2O <=> Hydrogen sulfide + Pyruvate + Ammonia (R00782, EC 4.4.1.13, 4.4.1.28). Catalysed by cysteine-S-conjugate beta-lyase: GCM100_37410; L-cysteine desulfidase: GCM100_20550.
- Mercaptopyruvate => Pyruvate. Mercaptopyruvate + Thioredoxin <=> Hydrogen sulfide + Pyruvate + Thioredoxin disulfide (R03105, EC 2.8.1.2). Catalysed by thiosulfate/3-mercaptopyruvate sulfurtransferase: GCM100_12470, GCM100_21090.
- L-Cystine => Thiocysteine. L-Cystine + H2O <=> Pyruvate + Ammonia + Thiocysteine (R02408, EC 4.4.1.13). Catalysed by cysteine-S-conjugate beta-lyase: GCM100_37410.
- L-Serine => Dehydroalanine. L-Serine <=> Dehydroalanine + H2O (R00590, EC 4.3.1.17). Catalysed by L-serine dehydratase: sdaA (GCM100_22750).
- O-Phospho-L-serine <=> 3-Phosphonooxypyruvate. O-Phospho-L-serine + 2-Oxoglutarate <=> 3-Phosphonooxypyruvate + L-Glutamate (R04173, EC 2.6.1.52). Catalysed by phosphoserine aminotransferase: GCM100_30580.
- 3-Phosphonooxypyruvate <=> 3-Phospho-D-glycerate. 3-Phospho-D-glycerate + NAD+ <=> 3-Phosphonooxypyruvate + NADH + H+ (R01513, EC 1.1.1.95). Catalysed by D-3-phosphoglycerate dehydrogenase / 2-oxoglutarate reductase: serA (GCM100_12220).
- O-Phospho-L-serine => L-Cysteine. O-Phospho-L-serine + Hydrogen sulfide <=> L-Cysteine + Orthophosphate (R07274, EC 2.5.1.47). Catalysed by cysteine synthase: GCM100_00860, GCM100_20550.
- (2R)-3-Sulfolactate <=> 3-Sulfopyruvate. (2R)-3-Sulfolactate + NAD+ <=> 3-Sulfopyruvate + NADH + H+ (R07136, EC 1.1.1.37). Catalysed by malate dehydrogenase: mdh (GCM100_27450).

## Compounds on the reference map, across all species
S-Adenosyl-L-methionine; S-Adenosyl-L-homocysteine; Pyruvate; L-Alanine; L-Aspartate; Glutathione; Sulfate; L-Serine; L-Methionine; Sulfite; L-Cysteine; 2-Oxobutanoate; L-Homocysteine; 5'-Methylthioadenosine; 3-Phospho-D-glycerate; L-Homoserine; Hydrogen sulfide; Methanethiol; L-Aspartate 4-semialdehyde; L-Cystine; L-Cysteate; 3-Sulfino-L-alanine; D-Cysteine; Mercaptopyruvate; O-Acetyl-L-serine; O-Phospho-L-serine; O-Acetyl-L-homoserine; O-Succinyl-L-homoserine; S-Adenosylmethioninamine; 4-Methylthio-2-oxobutanoic acid; 1-Aminocyclopropane-1-carboxylate; L-Homocystine; Thiocysteine; Dehydroalanine; L-Cystathionine; (S)-2-Aminobutanoate; L-Methionine S-oxide; 4-Phospho-L-aspartate; 5-Methylthio-D-ribose; N-Formylmethionine; 3-Phosphonooxypyruvate; S-Inosyl-L-homocysteine; S-Ribosyl-L-homocysteine; S-Methyl-5-thio-D-ribose 1-phosphate; S-Methyl-5-thio-D-ribulose 1-phosphate; Nicotianamine; Aminoacyl-L-methionine; S-Glutathionyl-L-cysteine; 3-Sulfinylpyruvate; 3-Sulfopyruvate; 3-Mercaptolactate; S-Sulfo-L-cysteine; Ethylene; 3-(Methylthio)propanoate; Sulfur dioxide; 1-Deoxy-D-xylulose 5-phosphate; HSO3-; (S)-3-Sulfolactate; (2R)-3-Sulfolactate; 1,2-Dihydroxy-5-(methylthio)pent-1-en-3-one; 2,3-Diketo-5-methylthiopentyl-1-phosphate; 2-Hydroxy-3-keto-5-methylthiopentenyl-1-phosphate; N-Acyl-L-homoserine lactone; 5'-S-Methyl-5'-thioinosine; gamma-L-Glutamyl-L-2-aminobutyrate; Ophthalmate; S-Methyl-1-thio-D-xylulose 5-phosphate

Name of this pathway: Cysteine and methionine metabolism - Barrientosiimonas endolithica
KEGG pathway bei00270
Class: Metabolism > Amino acid metabolism

Cysteine and methionine are sulfur-containing amino acids. Cysteine is synthesized from serine through different pathways in different organism groups. In bacteria and plants, cysteine is converted from serine (via acetylserine) by transfer of hydrogen sulfide. In animals, methionine-derived homocysteine is used as sulfur source and its condensation product with serine (cystathionine) is converted to cysteine. Cysteine is metabolized to pyruvate in multiple routes. Methionine is an essential amino acid, which animals cannot synthesize. In bacteria and plants, methionine is synthesized from aspartate. S-Adenosylmethionine (SAM), synthesized from methionine and ATP, is a methyl group donor in many important transfer reactions including DNA methylation for regulation of gene expression. SAM may also be used to regenerate methionine in the methionine salvage pathway.

## Modules complete in this genome
- Cysteine biosynthesis, serine => cysteine (M00021)
- Methionine degradation (M00035)

## Related pathways
- Glycolysis / Gluconeogenesis; Alanine, aspartate and glutamate metabolism; Glycine, serine and threonine metabolism; Valine, leucine and isoleucine biosynthesis; Taurine and hypotaurine metabolism; Glutathione metabolism; Pyruvate metabolism; Propanoate metabolism; Pantothenate and CoA biosynthesis; Terpenoid backbone biosynthesis; Sulfur metabolism
